AGORA2 Bifidobacterium adolescentis ERR1022366: Fatty acid synthesis
Organism: Bifidobacterium adolescentis ERR1022366
97 reactions and 5 genes.

- 10-methyl-3-oxo-undecanoyl-ACP + H+ + NADPH <=> 10-methyl-3-hydroxy-undecanoyl-ACP + NADP+ in the cytosol. 10-methyl-3-oxo-undecanoyl-ACPNADP+ oxidoreductase (EC 1.1.1.100), encoded by ERR1022366.contigs.RAST.CDS.603.
- 12-methyl-3-oxo-tridecanoyl-ACP + H+ + NADPH <=> 12-methyl-3-hydroxy-tridecanoyl-ACP + NADP+ in the cytosol. 12-methyl-3-oxo-tridecanoyl-ACPNADP+ oxidoreductase (EC 1.1.1.100), encoded by ERR1022366.contigs.RAST.CDS.603.
- 14-methyl-3-oxo-pentadecanoyl-ACP + H+ + NADPH <=> 14-methyl-3-hydroxy-pentadecanoyl-ACP + NADP+ in the cytosol. 14-methyl-3-oxo-pentadecanoyl-ACPNADP+ oxidoreductase (EC 1.1.1.100), encoded by ERR1022366.contigs.RAST.CDS.603.
- 4-methyl-3-oxo-pentanoyl-ACP + H+ + NADPH <=> 4-methyl-3-hydroxy-pentanoyl-ACP + NADP+ in the cytosol. 4-methyl-3-oxo-pentanoyl-ACPNADP+ oxidoreductase (EC 1.1.1.100), encoded by ERR1022366.contigs.RAST.CDS.603.
- 6-methyl-3-oxo-heptanoyl-ACP + H+ + NADPH <=> 6-methyl-3-hydroxy-heptanoyl-ACP + NADP+ in the cytosol. 6-methyl-3-oxo-heptanoyl-ACPNADP+ oxidoreductase (EC 1.1.1.100), encoded by ERR1022366.contigs.RAST.CDS.603.
- 8-methyl-3-oxo-nonanoyl-ACP + H+ + NADPH <=> 8-methyl-3-hydroxy-nonanoyl-ACP + NADP+ in the cytosol. 8-methyl-3-oxo-nonanoyl-ACPNADP+ oxidoreductase (EC 1.1.1.100), encoded by ERR1022366.contigs.RAST.CDS.603.
- 3-methylbutanoyl-ACP,isovaleryl-ACP + H+ + Malonyl-[acyl-carrier protein] => 5-methyl-3-oxo-hexanoyl-ACP + acyl carrier protein + CO2 in the cytosol. 3-methylbutanoyl-ACPmalonyl-[acyl-carrier-protein] C-acyltransferase (decarboxylating) (EC 2.3.1.41), no gene assigned.
- 5-methyl-3-oxo-hexanoyl-ACP + H+ + NADPH <=> 5-methyl-3-hydroxy-hexanoyl-ACP + NADP+ in the cytosol. 5-methyl-3-oxo-hexanoyl-ACPNADP+ oxidoreductase (EC 1.1.1.100), encoded by ERR1022366.contigs.RAST.CDS.603.
- 5-methyl-3-hydroxy-hexanoyl-ACP => 5-methyl-trans-hex-2-enoyl-ACP + H2O in the cytosol. 5-methyl-3-hydroxy-hexanoyl-ACP hydro-lyase (EC 4.2.1.59), no gene assigned.
- 5-methyl-trans-hex-2-enoyl-ACP + H+ + NADPH => 5-methyl-hexanoyl-ACP + NADP+ in the cytosol. 5mthex2eACP[c][e]:nad[c]P+ oxidoreductase (A-specific) (EC 1.3.1.10), no gene assigned.
- 5-methyl-hexanoyl-ACP + H+ + Malonyl-[acyl-carrier protein] => 7-methyl-3-oxo-octanoyl-ACP + acyl carrier protein + CO2 in the cytosol. 5-methyl-hexanoyl-ACPmalonyl-[acyl-carrier-protein] C-acyltransferase (decarboxylating) (EC 2.3.1.41), no gene assigned.
- 7-methyl-3-oxo-octanoyl-ACP + H+ + NADPH <=> 7-methyl-3-hydroxy-octanoyl-ACP + NADP+ in the cytosol. 7-methyl-3-oxo-octanoyl-ACPNADP+ oxidoreductase (EC 1.1.1.100), encoded by ERR1022366.contigs.RAST.CDS.603.
- 7-methyl-3-hydroxy-octanoyl-ACP => 7-methyl-trans-oct-2-enoyl-ACP + H2O in the cytosol. 7-methyl-3-hydroxy-octanoyl-ACP hydro-lyase (EC 4.2.1.59), no gene assigned.
- 7-methyl-trans-oct-2-enoyl-ACP + H+ + NADPH => 7-methyl-octanoyl-ACP + NADP+ in the cytosol. 7mtoct2eACP[c][e]:nad[c]P+ oxidoreductase (A-specific) (EC 1.3.1.10), no gene assigned.
- 7-methyl-octanoyl-ACP + H+ + Malonyl-[acyl-carrier protein] => 9-methyl-3-oxo-decanoyl-ACP + acyl carrier protein + CO2 in the cytosol. 7-methyl-octanoyl-ACPmalonyl-[acyl-carrier-protein] C-acyltransferase (decarboxylating) (EC 2.3.1.41), no gene assigned.
- 9-methyl-3-oxo-decanoyl-ACP + H+ + NADPH <=> 9-methyl-3-hydroxy-decanoyl-ACP + NADP+ in the cytosol. 9-methyl-3-oxo-decanoyl-ACPNADP+ oxidoreductase (EC 1.1.1.100), encoded by ERR1022366.contigs.RAST.CDS.603.
- 9-methyl-3-hydroxy-decanoyl-ACP => 9-methyl-trans-dec-2-enoyl-ACP + H2O in the cytosol. 9-methyl-3-hydroxy-decanoyl-ACP hydro-lyase (EC 4.2.1.59), no gene assigned.
- 9-methyl-trans-dec-2-enoyl-ACP + H+ + NADH => 9-methyl-decanoyl-ACP + NAD+ in the cytosol. 9-methyl-trans-dec-2-enoyl-ACPNAD+ oxidoreductase (A-specific) (EC 1.3.1.9), no gene assigned.
- 9-methyl-decanoyl-ACP + H+ + Malonyl-[acyl-carrier protein] => 11-methyl-3-oxo-dodecanoyl-ACP + acyl carrier protein + CO2 in the cytosol. 9-methyl-decanoyl-ACPmalonyl-[acyl-carrier-protein] C-acyltransferase (decarboxylating) (EC 2.3.1.41), no gene assigned.
- 11-methyl-3-oxo-dodecanoyl-ACP + H+ + NADPH <=> 11-methyl-3-hydroxy-dodecanoyl-ACP + NADP+ in the cytosol. 11-methyl-3-oxo-dodecanoyl-ACPNADP+ oxidoreductase (EC 1.1.1.100), encoded by ERR1022366.contigs.RAST.CDS.603.
- 11-methyl-3-hydroxy-dodecanoyl-ACP => 11-methyl-trans-dodec-2-enoyl-ACP + H2O in the cytosol. 11-methyl-3-hydroxy-dodecanoyl-ACP hydro-lyase (EC 4.2.1.59), no gene assigned.
- 11-methyl-trans-dodec-2-enoyl-ACP + H+ + NADH => 11-methyl-dodecanoyl-ACP + NAD+ in the cytosol. 11-methyl-trans-dodec-2-enoyl-ACPNAD+ oxidoreductase (A-specific) (EC 1.3.1.9), no gene assigned.
- 11-methyl-dodecanoyl-ACP + H+ + Malonyl-[acyl-carrier protein] => 13-methyl-3-oxo-tetra-decanoyl-ACP + acyl carrier protein + CO2 in the cytosol. 11-methyl-dodecanoyl-ACPmalonyl-[acyl-carrier-protein] C-acyltransferase (decarboxylating) (EC 2.3.1.41), no gene assigned.
- 13-methyl-3-oxo-tetra-decanoyl-ACP + H+ + NADPH <=> 13-methyl-3-hydroxy-tetra-decanoyl-ACP + NADP+ in the cytosol. 13-methyl-3-oxo-tetra-decanoyl-ACPNADP+ oxidoreductase (EC 1.1.1.100), encoded by ERR1022366.contigs.RAST.CDS.603.
- 13-methyl-3-hydroxy-tetra-decanoyl-ACP => 13-methyl-trans-tetra-dec-2-enoyl-ACP + H2O in the cytosol. 13-methyl-3-hydroxy-tetra-decanoyl-ACP hydro-lyase (EC 4.2.1.59), no gene assigned.
- 13-methyl-trans-tetra-dec-2-enoyl-ACP + H+ + NADH => 13-methyl-tetra-decanoyl-ACP + NAD+ in the cytosol. 13-methyl-trans-tetra-dec-2-enoyl-ACPNAD+ oxidoreductase (A-specific) (EC 1.3.1.9), no gene assigned.
- 13-methyl-tetra-decanoyl-ACP + H+ + Malonyl-[acyl-carrier protein] => 15-methyl-3-oxo-hexa-decanoyl-ACP + acyl carrier protein + CO2 in the cytosol. 13-methyl-tetra-decanoyl-ACPmalonyl-[acyl-carrier-protein] C-acyltransferase (decarboxylating) (EC 2.3.1.41), no gene assigned.
- 15-methyl-3-oxo-hexa-decanoyl-ACP + H+ + NADPH <=> 15-methyl-3-hydroxy-hexa-decanoyl-ACP + NADP+ in the cytosol. 15-methyl-3-oxo-hexa-decanoyl-ACPNADP+ oxidoreductase (EC 1.1.1.100), encoded by ERR1022366.contigs.RAST.CDS.603.
- 15-methyl-3-hydroxy-hexa-decanoyl-ACP => 15-methyl-trans-hexa-dec-2-enoyl-ACP + H2O in the cytosol. 15-methyl-3-hydroxy-hexa-decanoyl-ACP hydro-lyase (EC 4.2.1.59), no gene assigned.
- 15-methyl-trans-hexa-dec-2-enoyl-ACP + H+ + NADPH => 15-methyl-hexa-decanoyl-ACP + NADP+ in the cytosol. 15mtpalm2eACP[c][e]:nad[c]P+ oxidoreductase (A-specific) (EC 1.3.1.10), no gene assigned.
- 2-methylbutanoyl-ACP,2-methylbutyryl-ACP + H+ + Malonyl-[acyl-carrier protein] => 4-methyl-3-oxo-hexanoyl-ACP + acyl carrier protein + CO2 in the cytosol. 4-methyl-3-oxo-hexanoyl-ACPmalonyl-[acyl-carrier-protein] C-acyltransferase (decarboxylating) (EC 2.3.1.41), no gene assigned.
- 4-methyl-3-oxo-hexanoyl-ACP + H+ + NADPH <=> 4-methyl-3-hydroxy-hexanoyl-ACP + NADP+ in the cytosol. 4-methyl-3-oxo-hexanoyl-ACPNADP+ oxidoreductase (EC 1.1.1.100), encoded by ERR1022366.contigs.RAST.CDS.603.
- 4-methyl-3-hydroxy-hexanoyl-ACP => 4-methyl-trans-hex-2-enoyl-ACP + H2O in the cytosol. 4-methyl-3-hydroxy-hexanoyl-ACP hydro-lyase (EC 4.2.1.59), no gene assigned.
- 4-methyl-trans-hex-2-enoyl-ACP + H+ + NADPH => 4-methyl-hexanoyl-ACP + NADP+ in the cytosol. 4mthex2eACP[c][e]:nad[c]P+ oxidoreductase (A-specific) (EC 1.3.1.10), no gene assigned.
- 4-methyl-hexanoyl-ACP + H+ + Malonyl-[acyl-carrier protein] => 6-methyl-3-oxo-octanoyl-ACP + acyl carrier protein + CO2 in the cytosol. 4-methyl-hexanoyl-ACPmalonyl-[acyl-carrier-protein] C-acyltransferase (decarboxylating) (EC 2.3.1.41), no gene assigned.
- 6-methyl-3-oxo-octanoyl-ACP + H+ + NADPH <=> 6-methyl-3-hydroxy-octanoyl-ACP + NADP+ in the cytosol. 6-methyl-3-oxo-octanoyl-ACPNADP+ oxidoreductase (EC 1.1.1.100), encoded by ERR1022366.contigs.RAST.CDS.603.
- 6-methyl-3-hydroxy-octanoyl-ACP => 6-methyl-trans-oct-2-enoyl-ACP + H2O in the cytosol. 6-methyl-3-hydroxy-octanoyl-ACP hydro-lyase (EC 4.2.1.59), no gene assigned.
- 6-methyl-trans-oct-2-enoyl-ACP + H+ + NADH => 6-methyl-octanoyl-ACP + NAD+ in the cytosol. 6-methyl-trans-oct-2-enoyl-ACPNAD+ oxidoreductase (A-specific) (EC 1.3.1.9), no gene assigned.
- 6-methyl-octanoyl-ACP + H+ + Malonyl-[acyl-carrier protein] => 8-methyl-3-oxo-decanoyl-ACP + acyl carrier protein + CO2 in the cytosol. 6-methyl-octanoyl-ACPmalonyl-[acyl-carrier-protein] C-acyltransferase (decarboxylating) (EC 2.3.1.41), no gene assigned.
- 8-methyl-3-oxo-decanoyl-ACP + H+ + NADPH <=> 8-methyl-3-hydroxy-decanoyl-ACP + NADP+ in the cytosol. 8-methyl-3-oxo-decanoyl-ACPNADP+ oxidoreductase (EC 1.1.1.100), encoded by ERR1022366.contigs.RAST.CDS.603.
- 8-methyl-3-hydroxy-decanoyl-ACP => 8-methyl-trans-dec-2-enoyl-ACP + H2O in the cytosol. 8-methyl-3-hydroxy-decanoyl-ACP hydro-lyase (EC 4.2.1.59), no gene assigned.
- 8-methyl-trans-dec-2-enoyl-ACP + H+ + NADH => 8-methyl-decanoyl-ACP + NAD+ in the cytosol. 8-methyl-trans-dec-2-enoyl-ACPNAD+ oxidoreductase (A-specific) (EC 1.3.1.9), no gene assigned.
- 8-methyl-decanoyl-ACP + H+ + Malonyl-[acyl-carrier protein] => 10-methyl-3-oxo-dodecanoyl-ACP + acyl carrier protein + CO2 in the cytosol. 8-methyl-decanoyl-ACPmalonyl-[acyl-carrier-protein] C-acyltransferase (decarboxylating) (EC 2.3.1.41), no gene assigned.
- 10-methyl-3-oxo-dodecanoyl-ACP + H+ + NADPH <=> 10-methyl-3-hydroxy-dodecanoyl-ACP + NADP+ in the cytosol. 10-methyl-3-oxo-dodecanoyl-ACPNADP+ oxidoreductase (EC 1.1.1.100), encoded by ERR1022366.contigs.RAST.CDS.603.
- 10-methyl-3-hydroxy-dodecanoyl-ACP => 10-methyl-trans-dodec-2-enoyl-ACP + H2O in the cytosol. 10-methyl-3-hydroxy-dodecanoyl-ACP hydro-lyase (EC 4.2.1.59), no gene assigned.
- 10-methyl-trans-dodec-2-enoyl-ACP + H+ + NADPH => 10-methyl-dodecanoyl-ACP + NADP+ in the cytosol. 10mtddec2eACP[c][e]:nad[c]P+ oxidoreductase (A-specific) (EC 1.3.1.10), no gene assigned.
- 10-methyl-dodecanoyl-ACP + H+ + Malonyl-[acyl-carrier protein] => 12-methyl-3-oxo-tetra-decanoyl-ACP + acyl carrier protein + CO2 in the cytosol. 10-methyl-dodecanoyl-ACPmalonyl-[acyl-carrier-protein] C-acyltransferase (decarboxylating) (EC 2.3.1.41), no gene assigned.
- 12-methyl-3-oxo-tetra-decanoyl-ACP + H+ + NADPH <=> 12-methyl-3-hydroxy-tetra-decanoyl-ACP + NADP+ in the cytosol. 12-methyl-3-oxo-tetra-decanoyl-ACPNADP+ oxidoreductase (EC 1.1.1.100), encoded by ERR1022366.contigs.RAST.CDS.603.
- 12-methyl-3-hydroxy-tetra-decanoyl-ACP => 12-methyl-trans-tetra-dec-2-enoyl-ACP + H2O in the cytosol. 12-methyl-3-hydroxy-tetra-decanoyl-ACP hydro-lyase (EC 4.2.1.59), no gene assigned.
- 12-methyl-trans-tetra-dec-2-enoyl-ACP + H+ + NADH => 12-methyl-tetra-decanoyl-ACP + NAD+ in the cytosol. 12-methyl-trans-tetra-dec-2-enoyl-ACPNAD+ oxidoreductase (A-specific) (EC 1.3.1.9), no gene assigned.
- 12-methyl-tetra-decanoyl-ACP + H+ + Malonyl-[acyl-carrier protein] => 14-methyl-3-oxo-hexa-decanoyl-ACP + acyl carrier protein + CO2 in the cytosol. 12-methyl-tetra-decanoyl-ACPmalonyl-[acyl-carrier-protein] C-acyltransferase (decarboxylating) (EC 2.3.1.41), no gene assigned.
- 14-methyl-3-oxo-hexa-decanoyl-ACP + H+ + NADPH <=> 14-methyl-3-hydroxy-hexa-decanoyl-ACP + NADP+ in the cytosol. 14-methyl-3-oxo-hexa-decanoyl-ACPNADP+ oxidoreductase (EC 1.1.1.100), encoded by ERR1022366.contigs.RAST.CDS.603.
- 14-methyl-3-hydroxy-hexa-decanoyl-ACP => 14-methyl-trans-hexa-dec-2-enoyl-ACP + H2O in the cytosol. 14-methyl-3-hydroxy-hexa-decanoyl-ACP hydro-lyase (EC 4.2.1.59), no gene assigned.
- 14-methyl-trans-hexa-dec-2-enoyl-ACP + H+ + NADPH => 14-methyl-hexa-decanoyl-ACP + NADP+ in the cytosol. 14mtpalm2eACP[c][e]:nad[c]P+ oxidoreductase (A-specific) (EC 1.3.1.10), no gene assigned.
- ATP + CoA + tetradecanoate (n-C14:0) => AMP + Diphosphate + Tetradecanoyl-CoA (n-C14:0CoA) in the cytosol. Fatty-Acid- Coenzyme A Ligase (Tetradecanoate) (EC 6.2.1.3), encoded by ERR1022366.contigs.RAST.CDS.295 or ERR1022366.contigs.RAST.CDS.1654 or ERR1022366.contigs.RAST.CDS.1649 or ERR1022366.contigs.RAST.CDS.1597.
- ATP + CoA + Hexadecanoate (n-C16:0) => AMP + Palmitoyl-CoA (n-C16:0CoA) + Diphosphate in the cytosol. C160 Fatty Acid Activation (EC 6.2.1.3), encoded by ERR1022366.contigs.RAST.CDS.1649 or ERR1022366.contigs.RAST.CDS.1654 or ERR1022366.contigs.RAST.CDS.295 or ERR1022366.contigs.RAST.CDS.1597.
- ATP + CoA + Hexadecenoate (n-C16:1) <=> AMP + Hexadecenoyl-CoA (n-C16:1CoA) + Diphosphate in the cytosol. Fatty-Acid- Coenzyme A Ligase (Hexadecenoate), encoded by ERR1022366.contigs.RAST.CDS.1597 or ERR1022366.contigs.RAST.CDS.1654 or ERR1022366.contigs.RAST.CDS.1649 or ERR1022366.contigs.RAST.CDS.295.
- ATP + CoA + octadecanoate (n-C18:0) => AMP + Diphosphate + Stearoyl-CoA (n-C18:0CoA) in the cytosol. C180 Fatty Acid Activation (EC 6.2.1.3), encoded by ERR1022366.contigs.RAST.CDS.1654 or ERR1022366.contigs.RAST.CDS.1649 or ERR1022366.contigs.RAST.CDS.295 or ERR1022366.contigs.RAST.CDS.1597.
- ATP + CoA + octadecenoate (n-C18:1) => AMP + Octadecenoyl-CoA (n-C18:1CoA) + Diphosphate in the cytosol. C181 Fatty Acid Activation (EC 6.2.1.3), encoded by ERR1022366.contigs.RAST.CDS.1654 or ERR1022366.contigs.RAST.CDS.295 or ERR1022366.contigs.RAST.CDS.1649 or ERR1022366.contigs.RAST.CDS.1597.
- ATP + CoA + Fatty acid (Anteiso-C15:0) <=> fa4coa,Anteiso-C15:0 CoA Anteisopentadecanoyl-CoA + AMP + Diphosphate in the cytosol. fatty-acid--CoA ligase (ANTEISO15) (EC 6.2.1.3), encoded by ERR1022366.contigs.RAST.CDS.1597 or ERR1022366.contigs.RAST.CDS.1654 or ERR1022366.contigs.RAST.CDS.295 or ERR1022366.contigs.RAST.CDS.1649.
- ATP + CoA + Fatty acid (Anteiso-C17:0) <=> fa12coa,Anteiso-C17:0 CoA Anteisoheptadecanoyl-CoA + AMP + Diphosphate in the cytosol. fatty-acid--CoA ligase (ANTEISO17) (EC 6.2.1.3), encoded by ERR1022366.contigs.RAST.CDS.1597 or ERR1022366.contigs.RAST.CDS.1654 or ERR1022366.contigs.RAST.CDS.1649 or ERR1022366.contigs.RAST.CDS.295.
- ATP + CoA + Fatty acid (Iso-C14:0) <=> AMP + fa1coa,Iso-C14:0 CoA Isotetradecanoyl-CoA + Diphosphate in the cytosol. fatty-acid--CoA ligase (ISO14) (EC 6.2.1.3), encoded by ERR1022366.contigs.RAST.CDS.1597 or ERR1022366.contigs.RAST.CDS.295 or ERR1022366.contigs.RAST.CDS.1654 or ERR1022366.contigs.RAST.CDS.1649.
- ATP + CoA + Fatty acid (Iso-C15:0) <=> AMP + fa3coa,Iso-C15:0 CoA Isopentadecanoyl-CoA + Diphosphate in the cytosol. fatty-acid--CoA ligase (ISO15) (EC 6.2.1.3), encoded by ERR1022366.contigs.RAST.CDS.295 or ERR1022366.contigs.RAST.CDS.1654 or ERR1022366.contigs.RAST.CDS.1649 or ERR1022366.contigs.RAST.CDS.1597.
- ATP + CoA + Fatty acid (iso-C16:0) <=> AMP + fa6coa,Iso-C16:0 CoA Isohexadecanoyl-CoA + Diphosphate in the cytosol. fatty-acid--CoA ligase (ISO16) (EC 6.2.1.3), encoded by ERR1022366.contigs.RAST.CDS.1597 or ERR1022366.contigs.RAST.CDS.1654 or ERR1022366.contigs.RAST.CDS.1649 or ERR1022366.contigs.RAST.CDS.295.
- ATP + CoA + Fatty acid (Iso-C17:0) <=> AMP + fa11coa, Iso-C17:0 CoA Isoheptadecanoyl-CoA + Diphosphate in the cytosol. fatty-acid--CoA ligase (ISO17) (EC 6.2.1.3), encoded by ERR1022366.contigs.RAST.CDS.295 or ERR1022366.contigs.RAST.CDS.1654 or ERR1022366.contigs.RAST.CDS.1649 or ERR1022366.contigs.RAST.CDS.1597.
- Acetyl-ACP + H+ + Malonyl-[acyl-carrier protein] => acyl carrier protein + Acetoacetyl-ACP + CO2 in the cytosol. beta-ketoacyl-ACP synthase (EC 2.3.1.41), no gene assigned.
- Acetoacetyl-ACP + H+ + NADPH <=> (3R)-3-Hydroxyacyl-[acyl-carrier protein] + NADP+ in the cytosol. 3-oxoacyl-[acyl-carrier-protein] reductase (n-C4:0) (EC 1.1.1.100), encoded by ERR1022366.contigs.RAST.CDS.603.
- (3R)-3-Hydroxyacyl-[acyl-carrier protein] => But-2-enoyl-[acyl-carrier protein] + H2O in the cytosol. 3-hydroxyacyl-[acyl-carrier-protein] dehydratase (n-C4:0) (EC 4.2.1.59), no gene assigned.
- But-2-enoyl-[acyl-carrier protein] + H+ + NADH => Butyryl-ACP (n-C4:0ACP) + NAD+ in the cytosol. enoyl-[acyl-carrier-protein] reductase (NADH) (n-C4:0) (EC 1.3.1.9), no gene assigned.
- Butyryl-ACP (n-C4:0ACP) + H+ + Malonyl-[acyl-carrier protein] => 3-Oxohexanoyl-[acyl-carrier protein] + acyl carrier protein + CO2 in the cytosol. 3-oxoacyl-[acyl-carrier-protein] synthase (n-C6:0) (EC 2.3.1.41), no gene assigned.
- 3-Oxohexanoyl-[acyl-carrier protein] + H+ + NADPH <=> (R)-3-Hydroxyhexanoyl-[acyl-carrier protein] + NADP+ in the cytosol. 3-oxoacyl-[acyl-carrier-protein] reductase (n-C6:0) (EC 1.1.1.100), encoded by ERR1022366.contigs.RAST.CDS.603.
- (R)-3-Hydroxyhexanoyl-[acyl-carrier protein] => H2O + trans-Hex-2-enoyl-[acyl-carrier protein] in the cytosol. 3-hydroxyacyl-[acyl-carrier-protein] dehydratase (n-C6:0) (EC 4.2.1.59), no gene assigned.
- H+ + NADH + trans-Hex-2-enoyl-[acyl-carrier protein] => Hexanoyl-ACP (n-C6:0ACP) + NAD+ in the cytosol. enoyl-[acyl-carrier-protein] reductase (NADH) (n-C6:0) (EC 1.3.1.9), no gene assigned.
- H+ + Hexanoyl-ACP (n-C6:0ACP) + Malonyl-[acyl-carrier protein] => 3-Oxooctanoyl-[acyl-carrier protein] + acyl carrier protein + CO2 in the cytosol. 3-oxoacyl-[acyl-carrier-protein] synthase (n-C8:0) (EC 2.3.1.41), no gene assigned.
- 3-Oxooctanoyl-[acyl-carrier protein] + H+ + NADPH <=> (R)-3-Hydroxyoctanoyl-[acyl-carrier protein] + NADP+ in the cytosol. 3-oxoacyl-[acyl-carrier-protein] reductase (n-C8:0) (EC 1.1.1.100), encoded by ERR1022366.contigs.RAST.CDS.603.
- (R)-3-Hydroxyoctanoyl-[acyl-carrier protein] => H2O + trans-Oct-2-enoyl-[acyl-carrier protein] in the cytosol. 3-hydroxyacyl-[acyl-carrier-protein] dehydratase (n-C8:0) (EC 4.2.1.59), no gene assigned.
- H+ + NADH + trans-Oct-2-enoyl-[acyl-carrier protein] => NAD+ + Octanoyl-ACP (n-C8:0ACP) in the cytosol. enoyl-[acyl-carrier-protein] reductase (NADH) (n-C8:0) (EC 1.3.1.9), no gene assigned.
- H+ + Malonyl-[acyl-carrier protein] + Octanoyl-ACP (n-C8:0ACP) => 3-Oxodecanoyl-[acyl-carrier protein] + acyl carrier protein + CO2 in the cytosol. 3-oxoacyl-[acyl-carrier-protein] synthase (n-C10:0) (EC 2.3.1.41), no gene assigned.
- 3-Oxodecanoyl-[acyl-carrier protein] + H+ + NADPH <=> (R)-3-Hydroxydecanoyl-[acyl-carrier protein] + NADP+ in the cytosol. 3-oxoacyl-[acyl-carrier-protein] reductase (n-C10:0) (EC 1.1.1.100), encoded by ERR1022366.contigs.RAST.CDS.603.
- (R)-3-Hydroxydecanoyl-[acyl-carrier protein] => H2O + trans-Dec-2-enoyl-[acyl-carrier protein] in the cytosol. 3-hydroxyacyl-[acyl-carrier-protein] dehydratase (n-C10:0) (EC 4.2.1.59), no gene assigned.
- H+ + NADH + trans-Dec-2-enoyl-[acyl-carrier protein] => Decanoyl-ACP (n-C10:0ACP) + NAD+ in the cytosol. enoyl-[acyl-carrier-protein] reductase (NADH) (n-C10:0) (EC 1.3.1.9), no gene assigned.
- Decanoyl-ACP (n-C10:0ACP) + H+ + Malonyl-[acyl-carrier protein] => 3-Oxododecanoyl-[acyl-carrier protein] + acyl carrier protein + CO2 in the cytosol. 3-oxoacyl-[acyl-carrier-protein] synthase (n-C12:0) (EC 2.3.1.41), no gene assigned.
- 3-Oxododecanoyl-[acyl-carrier protein] + H+ + NADPH <=> (R)-3-Hydroxydodecanoyl-[acyl-carrier protein] + NADP+ in the cytosol. 3-oxoacyl-[acyl-carrier-protein] reductase (n-C12:0) (EC 1.1.1.100), encoded by ERR1022366.contigs.RAST.CDS.603.
- (R)-3-Hydroxydodecanoyl-[acyl-carrier protein] => H2O + trans-Dodec-2-enoyl-[acyl-carrier protein] in the cytosol. 3-hydroxyacyl-[acyl-carrier-protein] dehydratase (n-C12:0) (EC 4.2.1.59), no gene assigned.
- H+ + NADH + trans-Dodec-2-enoyl-[acyl-carrier protein] => Dodecanoyl-ACP (n-C12:0ACP) + NAD+ in the cytosol. enoyl-[acyl-carrier-protein] reductase (NADH) (n-C12:0) (EC 1.3.1.9), no gene assigned.
- Dodecanoyl-ACP (n-C12:0ACP) + H+ + Malonyl-[acyl-carrier protein] => 3-Oxotetradecanoyl-[acyl-carrier protein] + acyl carrier protein + CO2 in the cytosol. 3-oxoacyl-[acyl-carrier-protein] synthase (n-C14:0) (EC 2.3.1.41), no gene assigned.
- 3-Oxotetradecanoyl-[acyl-carrier protein] + H+ + NADPH <=> (R)-3-Hydroxytetradecanoyl-[acyl-carrier protein] + NADP+ in the cytosol. 3-oxoacyl-[acyl-carrier-protein] reductase (n-C14:0) (EC 1.1.1.100), encoded by ERR1022366.contigs.RAST.CDS.603.
- (R)-3-Hydroxytetradecanoyl-[acyl-carrier protein] => H2O + trans-Tetradec-2-enoyl-[acyl-carrier protein] in the cytosol. 3-hydroxyacyl-[acyl-carrier-protein] dehydratase (n-C14:0) (EC 4.2.1.59), no gene assigned.
- H+ + NADH + trans-Tetradec-2-enoyl-[acyl-carrier protein] => Myristoyl-ACP (n-C14:0ACP) + NAD+ in the cytosol. enoyl-[acyl-carrier-protein] reductase (NADH) (n-C14:0) (EC 1.3.1.9), no gene assigned.
- H+ + Malonyl-[acyl-carrier protein] + Myristoyl-ACP (n-C14:0ACP) => 3-Oxohexadecanoyl-[acyl-carrier protein] + acyl carrier protein + CO2 in the cytosol. 3-oxoacyl-[acyl-carrier-protein] synthase (n-C16:0) (EC 2.3.1.41), no gene assigned.
- 3-Oxohexadecanoyl-[acyl-carrier protein] + H+ + NADPH <=> R-3-hydroxypalmitoyl-[acyl-carrier protein] + NADP+ in the cytosol. 3-oxoacyl-[acyl-carrier-protein] reductase (n-C16:0) (EC 1.1.1.100), encoded by ERR1022366.contigs.RAST.CDS.603.
- R-3-hydroxypalmitoyl-[acyl-carrier protein] => H2O + trans-Hexadec-2-enoyl-[acyl-carrier protein] in the cytosol. 3-hydroxyacyl-[acyl-carrier-protein] dehydratase (n-C16:0) (EC 4.2.1.59), no gene assigned.
- H+ + NADH + trans-Hexadec-2-enoyl-[acyl-carrier protein] => NAD+ + Palmitoyl-ACP (n-C16:0ACP) in the cytosol. enoyl-[acyl-carrier-protein] reductase (NADH) (n-C16:0) (EC 1.3.1.9), no gene assigned.
- H+ + Malonyl-[acyl-carrier protein] + Palmitoyl-ACP (n-C16:0ACP) => 3-Oxooctadecanoyl-[acyl-carrier protein] + acyl carrier protein + CO2 in the cytosol. 3-oxoacyl-[acyl-carrier-protein] synthase (n-C18:0) (EC 2.3.1.41), no gene assigned.
- 3-Oxooctadecanoyl-[acyl-carrier protein] + H+ + NADPH <=> (R)-3-Hydroxyoctadecanoyl-[acyl-carrier protein] + NADP+ in the cytosol. 3-oxoacyl-[acyl-carrier-protein] reductase (n-C18:0) (EC 1.1.1.100), encoded by ERR1022366.contigs.RAST.CDS.603.
- (R)-3-Hydroxyoctadecanoyl-[acyl-carrier protein] => H2O + trans-octadec-2-enoyl-[acyl-carrier protein] in the cytosol. 3-hydroxyacyl-[acyl-carrier-protein] dehydratase (n-C18:0) (EC 4.2.1.59), no gene assigned.
- H+ + NADH + trans-octadec-2-enoyl-[acyl-carrier protein] => NAD+ + Octadecanoyl-ACP (n-C18:0ACP) in the cytosol. enoyl-[acyl-carrier-protein] reductase (NADH) (n-C18:0) (EC 1.3.1.9), no gene assigned.

Genes: ERR1022366.contigs.RAST.CDS.603, ERR1022366.contigs.RAST.CDS.295, ERR1022366.contigs.RAST.CDS.1654, ERR1022366.contigs.RAST.CDS.1649, ERR1022366.contigs.RAST.CDS.1597